Galactose metabolism in unclassified Lachnospiraceae (metagenomic species pangenome msp_0550)
Subsystem of Gut microbiome atlas model msp_0550, a genome-scale metabolic model of unclassified Lachnospiraceae (metagenomic species pangenome msp_0550). It holds 21 reactions.
The model file names no subsystems; reactions are grouped by the subsystem or pathway that their identifiers have in BiGG, VMH, KEGG or MetaCyc, so a group may be only a fragment of its pathway.

- UDP-glucose ⇌ UDP-galactose in the cytosol. UDPglucose 4-epimerase (EC 5.1.3.2), no gene assigned.
- UDP-galactose ⇌ UDP-D-galacto-1,4-furanose in the cytosol. UDP-D-galactopyranose furanomutase (EC 5.4.99.9), no gene assigned.
- UDP-glucose + D-Galactose 1-phosphate ⇌ UDP-galactose + Glucose-1-phosphate in the cytosol. UDPglucose:alpha-D-galactose-1-phosphate uridylyltransferase (EC 2.7.7.12), no gene assigned.
- H2O + Galactosylglycerol → Glycerol + Galactose in the cytosol. Galactosylglycerol galactohydrolase (EC 3.2.1.22), no gene assigned.
- ATP + Galactose → ADP + D-Galactose 1-phosphate in the cytosol. ATP:D-galactose 1-phosphotransferase (EC 2.7.1.6), no gene assigned.
- NADH + H+ + Galactose ⇌ NAD + Dulcose in the cytosol. D-Galactose:NAD+ 1-oxidoreductase (EC 1.1.1.21), no gene assigned.
- NADPH + H+ + Galactose ⇌ NADP + Dulcose in the cytosol. D-Galactose:NADP+ 1-oxidoreductase (EC 1.1.1.21), no gene assigned.
- H2O + Galactinol → Galactose + L-Inositol in the cytosol. 1-alpha-D-Galactosyl-myo-inositol galactohydrolase (EC 3.2.1.22), no gene assigned.
- H2O + Epimelibiose → Galactose + D-Mannose in the cytosol. Epimelibiose galactohydrolase (EC 3.2.1.22), no gene assigned.
- H2O + Melibiitol → Galactose + Sorbitol in the cytosol. Melibiitol galactohydrolase (EC 3.2.1.22), no gene assigned.
- ATP + D-Tagatose 6-phosphate → ADP + D-Tagatose 1,6-biphosphate in the cytosol. ATP:D-tagatose-6-phosphate 1-phosphotransferase (EC 2.7.1.11, 2.7.1.144, 2.7.1.145, 2.7.1.56), no gene assigned.
- ITP + D-Tagatose 6-phosphate ⇌ IDP + D-Tagatose 1,6-biphosphate in the cytosol. ITP:D-Tagatose 6-phosphate 1-phosphotransferase (EC 2.7.1.11), no gene assigned.
- CTP + D-Tagatose 6-phosphate → CDP + D-Tagatose 1,6-biphosphate in the cytosol. CTP:D-Tagatose 6-phosphate 1-phosphotransferase (EC 2.7.1.11), no gene assigned.
- UTP + D-Tagatose 6-phosphate → UDP + D-Tagatose 1,6-biphosphate in the cytosol. UTP:D-Tagatose 6-phosphate 1-phosphotransferase (EC 2.7.1.11), no gene assigned.
- H2O + Stachyose → Galactose + Melitose in the cytosol. a-galactosidase (stachyose) (EC 3.2.1.22), no gene assigned.
- H2O + Melitose → Sucrose + Galactose in the cytosol. Raffinose galactohydrolase (EC 3.2.1.22), no gene assigned.
- H2O + Sucrose → D-Glucose + D-Fructose in the cytosol. alpha-D-Glucoside glucohydrolase (EC 3.2.1.20, 3.2.1.26, 3.2.1.48), no gene assigned.
- H2O + Melitose → D-Fructose + Melibiose in the cytosol. Raffinose fructohydrolase (EC 3.2.1.26), no gene assigned.
- H2O + Melibiose → D-Glucose + Galactose in the cytosol. alpha-D-Glucoside glucohydrolase (EC 3.2.1.20, 3.2.1.22), no gene assigned.
- H2O + Stachyose → D-Fructose + Manninotriose in the cytosol. Stachyose fructohydrolase (EC 3.2.1.26), no gene assigned.
- H2O + Manninotriose → Galactose + Melibiose in the cytosol. rxn03838 (EC 3.2.1.22), no gene assigned.